# Pyruvate metabolism - Levilactobacillus brevis ATCC 367
KEGG pathway lbr00620
Organism: Levilactobacillus brevis ATCC 367 (Prokaryotes > Bacteria > Bacilli > Levilactobacillus)
Projected from a reference pathway through KEGG orthologs, so not all of it need apply to this organism.
Class: Metabolism > Carbohydrate metabolism

Pyruvate oxidation, pyruvate => acetyl-CoA (module M00307, complete in this genome):
1) Pyruvate + Thiamin diphosphate => 2-(alpha-Hydroxyethyl)thiamine diphosphate. Pyruvate + Thiamin diphosphate <=> 2-(alpha-Hydroxyethyl)thiamine diphosphate + CO2 (R00014, EC 1.2.4.1). Catalysed by pyruvate dehydrogenase E1 component subunit alpha: LVIS_1410; pyruvate dehydrogenase E1 component subunit beta: LVIS_1409.
2) 2-(alpha-Hydroxyethyl)thiamine diphosphate + Enzyme N6-(lipoyl)lysine <=> [Dihydrolipoyllysine-residue acetyltransferase] S-acetyldihydrolipoyllysine + Thiamin diphosphate (R03270, EC 1.2.4.1). Catalysed by pyruvate dehydrogenase E1 component subunit alpha: LVIS_1410; pyruvate dehydrogenase E1 component subunit beta: LVIS_1409.
3) [Dihydrolipoyllysine-residue acetyltransferase] S-acetyldihydrolipoyllysine <=> Acetyl-CoA + Enzyme N6-(dihydrolipoyl)lysine. Acetyl-CoA + Enzyme N6-(dihydrolipoyl)lysine <=> CoA + [Dihydrolipoyllysine-residue acetyltransferase] S-acetyldihydrolipoyllysine (R02569, EC 2.3.1.12). Catalysed by pyruvate dehydrogenase E2 component (dihydrolipoyllysine-residue acetyltransferase): LVIS_1408.
* Alternative to steps 1-3: Pyruvate => Acetyl-CoA. Pyruvate + CoA + NAD+ <=> Acetyl-CoA + CO2 + NADH + H+ (R00209, EC 1.2.1.104). Catalysed by pyruvate dehydrogenase E1 component subunit alpha: LVIS_1410; pyruvate dehydrogenase E1 component subunit beta: LVIS_1409; dihydrolipoyl dehydrogenase: LVIS_1407; pyruvate dehydrogenase E2 component (dihydrolipoyllysine-residue acetyltransferase): LVIS_1408.
4) Enzyme N6-(dihydrolipoyl)lysine <=> Enzyme N6-(lipoyl)lysine. Enzyme N6-(dihydrolipoyl)lysine + NAD+ <=> Enzyme N6-(lipoyl)lysine + NADH + H+ (R07618, EC 1.8.1.4). Catalysed by dihydrolipoyl dehydrogenase: LVIS_1407.

Phosphate acetyltransferase-acetate kinase pathway, acetyl-CoA => acetate (module M00579, complete in this genome):
1) Acetyl-CoA <=> Acetyl phosphate. Acetyl-CoA + Orthophosphate <=> CoA + Acetyl phosphate (R00230, EC 2.3.1.8). Catalysed by phosphate acetyltransferase: LVIS_0674.
2) Acetyl phosphate <=> Acetate. ATP + Acetate <=> ADP + Acetyl phosphate (R00315, EC 2.7.2.1). Catalysed by acetate kinase: LVIS_0129, LVIS_1190, LVIS_1601.

Further reactions:
* Phosphoenolpyruvate => Pyruvate. ATP + Pyruvate <=> ADP + Phosphoenolpyruvate (R00200, EC 2.7.1.40). Catalysed by pyruvate kinase: LVIS_0765.
* Pyruvate => Acetyl phosphate. Pyruvate + Orthophosphate + Oxygen <=> Acetyl phosphate + Hydrogen peroxide + CO2 (R00207, EC 1.2.3.3). Catalysed by pyruvate oxidase: LVIS_0313.
* Acetyl phosphate => Acetate. Acetyl phosphate + H2O <=> Acetate + Orthophosphate (R00317, EC 3.6.1.7). Catalysed by acylphosphatase: LVIS_1014.
* Acetyl-CoA => Acetoacetyl-CoA. 2 Acetyl-CoA <=> CoA + Acetoacetyl-CoA (R00238, EC 2.3.1.9). Catalysed by acetyl-CoA C-acetyltransferase: LVIS_2218.
* Acetyl-CoA => Malonyl-CoA. ATP + Acetyl-CoA + HCO3- <=> ADP + Orthophosphate + Malonyl-CoA (R00742, EC 6.4.1.2). Catalysed by acetyl-CoA carboxylase, biotin carboxylase subunit: LVIS_0928; acetyl-CoA carboxylase carboxyl transferase subunit alpha: LVIS_0926; acetyl-CoA carboxylase carboxyl transferase subunit beta: LVIS_0927; acetyl-CoA carboxylase biotin carboxyl carrier protein: LVIS_0930.
* (R)-Lactate <=> Pyruvate. (R)-Lactate + NAD+ <=> Pyruvate + NADH + H+ (R00704, EC 1.1.1.28). Catalysed by D-lactate dehydrogenase: LVIS_1352.
* Phosphoenolpyruvate => Pyruvate. Nucleoside triphosphate + Pyruvate <=> NDP + Phosphoenolpyruvate (R02320, EC 2.7.1.40). Catalysed by pyruvate kinase: LVIS_0765.
* (S)-Malate <=> Fumarate. (S)-Malate <=> Fumarate + H2O (R01082, EC 4.2.1.2). Catalysed by fumarate hydratase, class II: LVIS_0714.
* (S)-Malate => (S)-Lactate. (S)-Malate <=> (S)-Lactate + CO2 (R11074, EC 4.1.1.101). Catalysed by malolactic enzyme: LVIS_2203.
* (S)-Lactate <=> Pyruvate. (S)-Lactate + NAD+ <=> Pyruvate + NADH + H+ (R00703, EC 1.1.1.27). Catalysed by L-lactate dehydrogenase: LVIS_0514, LVIS_1406.
* (S)-Lactate <=> (R)-Lactate (R01450, EC 5.1.2.1). Catalysed by lactate racemase: LVIS_1849.
* Acetaldehyde <=> Acetyl-CoA. Acetaldehyde + CoA + NAD+ <=> Acetyl-CoA + NADH + H+ (R00228, EC 1.2.1.10). Catalysed by acetaldehyde dehydrogenase / alcohol dehydrogenase: LVIS_0119.
* Ethanol <=> Acetaldehyde. Ethanol + NAD+ <=> Acetaldehyde + NADH + H+ (R00754, EC 1.1.1.1). Catalysed by acetaldehyde dehydrogenase / alcohol dehydrogenase: LVIS_0119; alcohol dehydrogenase, propanol-preferring: LVIS_0254, LVIS_1019.
* Methylglyoxal <=> (S)-Lactaldehyde. (S)-Lactaldehyde + NADP+ <=> Methylglyoxal + NADPH + H+ (R02260, EC 1.1.1.283). Catalysed by methylglyoxal/glyoxal reductase: LVIS_0196.
* (R)-S-Lactoylglutathione <=> Methylglyoxal. (R)-S-Lactoylglutathione <=> Glutathione + Methylglyoxal (R02530, EC 4.4.1.5). Catalysed by lactoylglutathione lyase: LVIS_2160.

Modules complete in this genome:
* Phosphate acetyltransferase-acetate kinase pathway, acetyl-CoA => acetate (M00579)
* Pyruvate oxidation, pyruvate => acetyl-CoA (M00307)
